# Photosynthesis > photorespiration > aminotransferase activities > serine-glyoxylate transaminase

Organism: Utricularia gibba
Source: MapMan bin assignment (PLAZA 5.0)

Genes assigned to this bin (1):
- unitig_8.g2992

Identifier: 1.3.3.2
Parent bin: Photosynthesis > photorespiration > aminotransferase activities
